Multi-process regulation > SnRK1-kinase regulatory system > SnRK1 protein kinase complex > catalytic subunit alpha
Tarenaya hassleriana, MapMan bin assignment (PLAZA 5.0)

Identifier: 27.3.1.1
Parent bin: Multi-process regulation > SnRK1-kinase regulatory system > SnRK1 protein kinase complex

Genes assigned to this bin (3):
- THA.LOC104805487
- THA.LOC104821014
- THA.LOC104822350
